DNA replication in Paucidesulfovibrio gracilis DSM 16080

Class: Genetic information processing. Proteins placed by automatic annotation (unreviewed entries).

Member: ribonucleoside-diphosphate reductase (EC 1.17.4.1). Genes: SAMN02745704_02899 (A0A1T4Y8T8)
  a 2'-deoxyribonucleoside 5'-diphosphate + [thioredoxin]-disulfide + H2O = a ribonucleoside 5'-diphosphate + [thioredoxin]-dithiol [RHEA:23252]
